Cell cycle organisation > DNA replication > maturation > ribonuclease H2 complex > subunit A
Lotus japonicus, MapMan bin assignment (PLAZA 5.0)

Identifier: 13.2.4.1.1
Parent bin: Cell cycle organisation > DNA replication > maturation > ribonuclease H2 complex

Genes assigned to this bin (1):
- Lj5g0018811
